Betaine biosynthesis via choline pathway in Shimia thalassica

Class: Amine and polyamine biosynthesis. Proteins placed by automatic annotation (unreviewed entries).

Sub-pathway: betaine aldehyde from choline (cytochrome c reductase route)
Step 1 of 1: choline dehydrogenase (EC 1.1.99.1). Genes: betA (PH7735_01013, A0A0P1ICF4)
  choline + A = betaine aldehyde + AH2 [RHEA:17433]

Sub-pathway: betaine from betaine aldehyde
Step 1 of 1: betaine-aldehyde dehydrogenase (EC 1.2.1.8). Genes: betB_1 (PH7735_01012, A0A0P1INC6)
  betaine aldehyde + NAD(+) + H2O = glycine betaine + NADH + 2 H(+) [RHEA:15305]

Not placed at a step:
Other members. Genes: PH7735_01010 (A0A0P1I473), fadR_1 (PH7735_01195, A0A0P1INQ4)
